L-phenylalanine degradation in Colletotrichum asianum

Class: Amino-acid degradation. Proteins placed by automatic annotation (unreviewed entries).

Sub-pathway: acetoacetate and fumarate from L-phenylalanine
Step 6 of 6: fumarylacetoacetase (EC 3.7.1.2). Genes: GQ607_008576 (A0A8H3ZS25), GQ607_008817 (A0A8H3ZUD2)
  4-fumarylacetoacetate + H2O = acetoacetate + fumarate + H(+) [RHEA:10244]

Not placed at a step:
Other members. Genes: GQ607_016120 (A0A8H3VWD6), GQ607_013338 (A0A8H3W4N2), GQ607_008819 (A0A8H3WDI4), GQ607_008002 (A0A8H3WFK3), GQ607_002492 (A0A8H3WQK1), GQ607_011549 (A0A8H3ZIK3)
